Dimethylallyl diphosphate biosynthesis in Chryseobacterium pennipullorum

Class: Isoprenoid biosynthesis. Proteins placed by automatic annotation (unreviewed entries).

Other members. Genes: DRF67_14405 (A0A3D9AYQ7)
